UMP biosynthesis via de novo pathway in Amycolatopsis rhizosphaerae

Class: Pyrimidine metabolism. Proteins placed by automatic annotation (unreviewed entries).

Sub-pathway: (S)-dihydroorotate from bicarbonate
Step 1 of 3: carbamoyl-phosphate synthase (glutamine-hydrolyzing) (EC 6.3.5.5); glutaminase (EC 3.5.1.2). Genes: carA (FNH05_17465, A0A558CJD0)
  hydrogencarbonate + L-glutamine + 2 ATP + H2O = carbamoyl phosphate + L-glutamate + 2 ADP + phosphate + 2 H(+) [RHEA:18633]
  L-glutamine + H2O = L-glutamate + NH4(+) [RHEA:15889]
Step 1 of 3: carbamoyl-phosphate synthase (glutamine-hydrolyzing) (EC 6.3.5.5); carbamoyl-phosphate synthase (ammonia) (EC 6.3.4.16). Genes: carB (FNH05_17470, A0A558CJB7)
  hydrogencarbonate + L-glutamine + 2 ATP + H2O = carbamoyl phosphate + L-glutamate + 2 ADP + phosphate + 2 H(+) [RHEA:18633]
  hydrogencarbonate + NH4(+) + 2 ATP = carbamoyl phosphate + 2 ADP + phosphate + 2 H(+) [RHEA:18029]
Step 2 of 3: aspartate carbamoyltransferase (EC 2.1.3.2). Genes: pyrB (FNH05_17450, A0A558CJ96)
  carbamoyl phosphate + L-aspartate = N-carbamoyl-L-aspartate + phosphate + H(+) [RHEA:20013]
Step 3 of 3: dihydroorotase (EC 3.5.2.3). Genes: pyrC (FNH05_17455, A0A558CJE5)
  (S)-dihydroorotate + H2O = N-carbamoyl-L-aspartate + H(+) [RHEA:24296]

Sub-pathway: orotate from (S)-dihydroorotate (quinone route)
Step 1 of 1: dihydroorotate dehydrogenase (quinone) (EC 1.3.5.2). Genes: pyrD (FNH05_30235, A0A558AW43)
  (S)-dihydroorotate + a quinone = orotate + a quinol [RHEA:30187]

Sub-pathway: UMP from orotate
Step 1 of 2: orotate phosphoribosyltransferase (EC 2.4.2.10). Genes: pyrE (FNH05_02280, A0A558DL79)
  orotidine 5'-phosphate + diphosphate = orotate + 5-phospho-alpha-D-ribose 1-diphosphate [RHEA:10380]
Step 2 of 2: orotidine-5'-phosphate decarboxylase (EC 4.1.1.23). Genes: pyrF (FNH05_17475, A0A558CJA1)
  orotidine 5'-phosphate + H(+) = UMP + CO2 [RHEA:11596]
